Clusters of the STRING functional association network
Organism: Aeromonas enteropelogenes
Each line gives the genes, then the name.

gloB, KMK97852.1, KMK95559.1, KMK93236.1, KMK90358.1 -> Ketone catabolic process, and DJ-1/PfpI family
KMK94448.1, KMK94449.1, KMK94450.1, KMK94451.1, KMK94452.1, dapE, KMK94454.1 -> Mixed, incl. ArgE/DapE/ACY1/CPG2/YscS, conserved site, and C4-dicarboxylate anaerobic carrier
KMK98470.1, KMK98272.1, KMK97799.1, KMK97978.1, trmJ, KMK97980.1, iscS, KMK97982.1, iscA, hscB, hscA, KMK97986.1, cyaY, KMK96316.1, KMK96205.1, djlA, lplA, KMK94534.1, KMK94253.1, lipB, lipA, KMK94256.1, KMK94273.1, KMK94274.1, erpA, KMK92903.1, KMK92904.1, KMK92515.1, KMK91127.1, KMK91169.1, nfuA, KMK90517.1 -> Mixed, incl. Iron-sulfur cluster assembly, and Protein lipoylation
KMK98470.1, KMK98272.1, KMK97799.1, KMK97978.1, trmJ, KMK97980.1, iscS, KMK97982.1, iscA, hscB, hscA, KMK97986.1, cyaY, KMK96316.1, KMK96205.1, djlA, KMK94534.1, KMK94273.1, KMK94274.1, erpA, KMK92903.1, KMK92904.1, KMK92515.1, KMK91127.1, KMK91169.1, nfuA -> Mixed, incl. Iron-sulfur cluster assembly, and Transcription regulator Rrf2-type, conserved site
KMK98272.1, KMK97978.1, trmJ, KMK97980.1, iscS, KMK97982.1, iscA, hscB, hscA, KMK97986.1, cyaY, KMK96316.1, djlA, KMK94534.1, erpA, KMK92515.1, KMK91169.1, nfuA -> Mixed, incl. Iron-sulfur cluster assembly, and Transcription regulator Rrf2-type, conserved site
KMK97980.1, iscS, KMK97982.1, iscA, hscB, hscA, KMK97986.1, cyaY, djlA, erpA, KMK92515.1, nfuA -> Iron-sulfur cluster assembly, and TerB-like
iscS, KMK97982.1, iscA, hscB, hscA, KMK97986.1, cyaY -> Iron-sulfur cluster assembly
KMK98470.1, KMK96205.1, KMK94273.1, KMK94274.1, KMK92903.1, KMK92904.1 -> Cysteine desulfurase activity, and Endonuclease/Exonuclease/phosphatase family
lplA, KMK94253.1, lipB, lipA, KMK90517.1 -> Protein lipoylation
KMK98711.1, KMK98302.1, KMK97873.1, glpK, KMK97881.1, glpD, glpQ, cls, KMK97619.1, KMK97127.1, KMK96084.1, KMK94203.1, KMK94306.1, KMK93196.1, KMK93214.1, glpC, KMK93461.1, KMK93462.1, KMK92748.1, KMK92753.1, KMK92773.1, uppP, KMK92854.1, KMK92855.1, plsY, mgsA, KMK92193.1, KMK91516.1, KMK91325.1, aqpZ, pssA, gpsA, plsB, KMK90844.1, gldA, KMK90837.1, KMK90838.1, KMK90839.1, psd, KMK90615.1, KMK90394.1, KMK90395.1, KMK90396.1, plsX -> Glycerophospholipid metabolism, and Glycerol metabolic process
KMK98711.1, KMK97873.1, glpK, KMK97881.1, glpD, glpQ, KMK97619.1, KMK97127.1, KMK94203.1, glpC, KMK93461.1, KMK93462.1, KMK92748.1, KMK92773.1, KMK92854.1, KMK92855.1, plsY, mgsA, KMK92193.1, KMK91516.1, KMK91325.1, aqpZ, gpsA, plsB, KMK90844.1, gldA, KMK90837.1, KMK90838.1, KMK90839.1, plsX -> Mixed, incl. Glycerolipid metabolism, and Alditol phosphate metabolic process
KMK98711.1, glpK, KMK97881.1, glpD, glpQ, KMK94203.1, glpC, KMK93461.1, KMK93462.1, KMK92773.1, KMK92854.1, KMK92855.1, plsY, KMK92193.1, KMK91516.1, aqpZ, gpsA, plsB, plsX -> Glycerophospholipid metabolism, and Major intrinsic protein
glpC, KMK93461.1, KMK93462.1, KMK92854.1, KMK92855.1, plsY, KMK92193.1, KMK91516.1, gpsA, plsB, plsX -> Phospholipid metabolism, and glycerol-3-phosphate dehydrogenase (quinone) activity
plsY, KMK92193.1, gpsA, plsB, plsX -> Phospholipid biosynthesis
KMK98711.1, glpK, KMK97881.1, glpD, glpQ, KMK94203.1 -> Glycerophosphodiester phosphodiesterase domain, and Alditol phosphate metabolic process
KMK97873.1, KMK97619.1, KMK97127.1, KMK92748.1, mgsA, KMK91325.1, KMK90844.1, gldA, KMK90837.1, KMK90838.1, KMK90839.1 -> Mixed, incl. Glycerol metabolic process, and Butanol dehydrogenase-like
KMK91325.1, gldA, KMK90837.1, KMK90838.1, KMK90839.1 -> Glycerol metabolic process
KMK97873.1, KMK97619.1, KMK97127.1, KMK92748.1, mgsA -> Butanol dehydrogenase-like, and NADP-dependent oxidoreductase domain
KMK98302.1, cls, KMK96084.1, KMK94306.1, KMK93196.1, KMK93214.1, KMK92753.1, pssA, psd, KMK90615.1 -> Phosphatidylglycerol metabolic process, and Phosphatidylserine decarboxylase
cls, KMK94306.1, KMK93196.1, KMK93214.1, KMK90615.1 -> Phosphatidylglycerol metabolic process
glmU, glmS, KMK98505.1, KMK97756.1, nagA, nagB, KMK97759.1, KMK97595.1, murQ, KMK97122.1, KMK96094.1, KMK96299.1, KMK95425.1, KMK95426.1, KMK95427.1, KMK95479.1, KMK95480.1, KMK95481.1, KMK95539.1, anmK, KMK94507.1, KMK94510.1, KMK94516.1, KMK94518.1, KMK94519.1, glk, KMK94592.1, glmM, KMK93189.1, KMK93464.1, KMK92812.1, KMK92493.1, KMK92494.1, KMK92495.1, KMK92496.1, KMK92497.1, KMK92498.1, KMK92499.1, KMK92500.1, KMK92527.1, KMK92031.1, KMK92118.1, KMK92119.1, KMK91710.1, KMK91711.1, cmtB, KMK91044.1, KMK91045.1, KMK90500.1, KMK90467.1, KMK90245.1, fruK, KMK90247.1 -> Phosphotransferase system (PTS), and Carbohydrate kinase activity
glmU, glmS, KMK97756.1, nagA, nagB, KMK97759.1, KMK97595.1, murQ, KMK97122.1, KMK96094.1, KMK96299.1, KMK95425.1, KMK95426.1, KMK95427.1, KMK95539.1, anmK, KMK94510.1, glk, KMK94592.1, glmM, KMK93189.1, KMK93464.1, KMK92812.1, KMK92527.1, KMK92118.1, KMK92119.1, KMK91710.1, KMK91711.1, KMK90500.1, KMK90467.1 -> Starch and sucrose metabolism, and Amino sugar metabolic process
KMK97756.1, KMK97759.1, KMK96094.1, KMK96299.1, KMK95425.1, KMK95426.1, KMK95427.1, KMK94510.1, glk, KMK93464.1, KMK92812.1, KMK92527.1, KMK92118.1, KMK92119.1, KMK91710.1, KMK91711.1, KMK90500.1, KMK90467.1 -> Phosphotransferase system, EIIB, and ROK family
KMK97756.1, KMK97759.1, KMK96094.1, KMK96299.1, KMK94510.1, glk, KMK93464.1, KMK92118.1, KMK92119.1, KMK91710.1, KMK91711.1, KMK90500.1, KMK90467.1 -> Phosphotransferase system, EIIB, and ROK family
KMK97756.1, KMK97759.1, KMK92118.1, KMK92119.1, KMK91710.1, KMK91711.1, KMK90500.1 -> Phosphotransferase system, EIIB, and ROK family
KMK96094.1, KMK96299.1, KMK94510.1, glk, KMK93464.1, KMK90467.1 -> Glucose permease domain IIB, and ROK family
KMK95425.1, KMK95426.1, KMK95427.1, KMK92812.1, KMK92527.1 -> Mixed, incl. Ribokinase/fructokinase, and Maltogenic Amylase, C-terminal
glmU, glmS, nagA, nagB, KMK95539.1, glmM -> Mixed, incl. N-acetylglucosamine metabolic process, and GlmS/AgaS, SIS domain 1
KMK98505.1, KMK95479.1, KMK95480.1, KMK95481.1, KMK94507.1, KMK94516.1, KMK94518.1, KMK94519.1, KMK92493.1, KMK92494.1, KMK92495.1, KMK92496.1, KMK92497.1, KMK92498.1, KMK92499.1, KMK92500.1, KMK92031.1, cmtB, KMK91044.1, KMK91045.1, KMK90245.1, fruK, KMK90247.1 -> Phosphotransferase system (PTS)
KMK98505.1, KMK95479.1, KMK95480.1, KMK95481.1, KMK94507.1, KMK94516.1, KMK94518.1, KMK94519.1, KMK92031.1, KMK90245.1, fruK, KMK90247.1 -> Phosphotransferase system, and Phosphofructokinase activity
KMK94516.1, KMK94518.1, KMK94519.1, KMK90245.1, fruK, KMK90247.1 -> Phosphotransferase system, fructose-specific IIB subunit, and PTS HPr component phosphorylation site
KMK92494.1, KMK92495.1, KMK92496.1, KMK92497.1, KMK92498.1, KMK92499.1 -> Galactose metabolism, and GlmS/AgaS, SIS domain 1
KMK98223.1, fbp, KMK97072.1, KMK95497.1, KMK95562.1, tal, prs, KMK94505.1, KMK94183.1, tpiA, KMK93084.1, eno, kbaY, KMK92524.1, pgk, gapA, rpiA, KMK91514.1, KMK91168.1, KMK91205.1, idnK, edd, KMK91208.1, gpmI, pgi, KMK90479.1, rbsK, tpiA-2, pfkA -> Pentose phosphate pathway, and Glyceraldehyde/Erythrose phosphate dehydrogenase family
KMK98223.1, fbp, KMK97072.1, KMK95562.1, tal, prs, KMK94505.1, KMK94183.1, tpiA, KMK93084.1, eno, kbaY, KMK92524.1, pgk, gapA, rpiA, KMK91514.1, KMK91168.1, gpmI, pgi, KMK90479.1, rbsK, tpiA-2, pfkA -> Pentose phosphate pathway, and Glyceraldehyde/Erythrose phosphate dehydrogenase family
fbp, KMK97072.1, KMK95562.1, tal, KMK94505.1, tpiA, KMK93084.1, eno, kbaY, KMK92524.1, pgk, gapA, gpmI, pgi, KMK90479.1, tpiA-2, pfkA -> Glycolysis, and Glyceraldehyde/Erythrose phosphate dehydrogenase family
KMK95562.1, tal, tpiA, KMK93084.1, eno, kbaY, pgk, gapA, gpmI, KMK90479.1, tpiA-2 -> Glyceraldehyde/Erythrose phosphate dehydrogenase family, and Glycolysis
eno, pgk, gapA, gpmI, tpiA-2 -> Glycolysis
KMK95562.1, tal, tpiA, KMK93084.1, KMK90479.1 -> Glyceraldehyde-3-phosphate dehydrogenase, type I, and Pentose-phosphate shunt
fbp, KMK97072.1, KMK92524.1, pgi, pfkA -> Sugar-phosphatase activity, and Phosphofructokinase activity
prs, KMK94183.1, rpiA, KMK91168.1, rbsK -> Pentose-phosphate shunt, and Carbohydrate/purine kinase, PfkB, conserved site
